Starch and sucrose metabolism - Paraburkholderia phymatum
KEGG pathway bph00500
Organism: Paraburkholderia phymatum (Prokaryotes > Bacteria > Betaproteobacteria > Paraburkholderia)
The steps and any description are KEGG's general ones. This genome's genes are matched to them by orthology.
Class: Metabolism > Carbohydrate metabolism

Trehalose biosynthesis, D-glucose-1P => trehalose (module M00565, complete in this genome)
1) D-Glucose 1-phosphate => ADP-glucose. ATP + D-Glucose 1-phosphate <=> Diphosphate + ADP-glucose (R00948, EC 2.7.7.27). Catalysed by glucose-1-phosphate adenylyltransferase: Bphy_1797.
2) ADP-glucose => Amylose. ADP-glucose + Amylose <=> ADP + Amylose (R02421, EC 2.4.1.21). Catalysed by starch synthase: Bphy_1798, Bphy_5336.
3) Amylose <=> Starch (R02110, EC 2.4.1.18). Catalysed by 1,4-alpha-glucan branching enzyme: Bphy_4391.
4) Starch => Maltodextrin. Starch + n H2O <=> (n+1) Maltodextrin (R11261, EC 3.2.1.68). Catalysed by isoamylase: Bphy_5335, Bphy_3520, Bphy_4390.
5) Maltodextrin <=> 1-alpha-D-[(1->4)-alpha-D-Glucosyl](n-1)-alpha-D-glucopyranoside (R01824, EC 5.4.99.15). Catalysed by (1->4)-alpha-D-glucan 1-alpha-D-glucosylmutase: Bphy_4387.
6) 1-alpha-D-[(1->4)-alpha-D-Glucosyl](n-1)-alpha-D-glucopyranoside => alpha,alpha-Trehalose. 1-alpha-D-[(1->4)-alpha-D-Glucosyl](n-1)-alpha-D-glucopyranoside + H2O <=> alpha,alpha-Trehalose + Maltodextrin (R11256, EC 3.2.1.141). Catalysed by maltooligosyltrehalose trehalohydrolase: Bphy_4389.

Glycogen degradation, glycogen => glucose-6P (module M00855, partly present)
1) Starch => D-Glucose 1-phosphate. Starch + Orthophosphate <=> Amylose + D-Glucose 1-phosphate (R02111, EC 2.4.1.1). Catalysed by glycogen phosphorylase: Bphy_3790, Bphy_6361; 4-alpha-glucanotransferase: Bphy_4388.
2) D-Glucose 1-phosphate <=> D-Glucose 6-phosphate (R08639, EC 5.4.2.2). Catalysed by phosphomannomutase / phosphoglucomutase: Bphy_2267.

Further reactions
- D-Glucose 1-phosphate => UDP-glucose. UTP + D-Glucose 1-phosphate <=> Diphosphate + UDP-glucose (R00289, EC 2.7.7.9). Catalysed by UTP--glucose-1-phosphate uridylyltransferase: Bphy_1077, Bphy_1592, Bphy_2479.
- D-Glucose => D-Glucose 6-phosphate. ATP + D-Glucose <=> ADP + D-Glucose 6-phosphate (R00299, EC 2.7.1.2). Catalysed by glucokinase: Bphy_0625.
- alpha,alpha-Trehalose => D-Glucose. alpha,alpha-Trehalose + H2O <=> 2 D-Glucose (R00010, EC 3.2.1.28). Catalysed by alpha,alpha-trehalase: Bphy_5280, Bphy_7106.
- D-Glucose 6-phosphate <=> D-Fructose 6-phosphate (R00771, EC 5.3.1.9). Catalysed by glucose-6-phosphate isomerase: Bphy_1019.
- UDP-glucose + D-Glucose 6-phosphate => alpha,alpha'-Trehalose 6-phosphate. UDP-glucose + alpha-D-Glucose 6-phosphate <=> UDP + alpha,alpha'-Trehalose 6-phosphate (R02737, EC 2.4.1.15). Catalysed by trehalose 6-phosphate synthase: Bphy_2145, Bphy_0859, Bphy_1048.
- alpha,alpha'-Trehalose 6-phosphate => alpha,alpha-Trehalose. alpha,alpha'-Trehalose 6-phosphate + H2O <=> alpha,alpha-Trehalose + Orthophosphate (R02778, EC 3.1.3.12). Catalysed by trehalose 6-phosphate phosphatase: Bphy_0858.
- alpha-Maltose 1-phosphate => Amylose. alpha-Maltose 1-phosphate + Amylose(n) <=> Orthophosphate + Amylose(n+2) (R09994, EC 2.4.99.16). Catalysed by starch synthase (maltosyl-transferring): Bphy_4393.
- Cellobiose => D-Glucose. Cellobiose + H2O <=> 2 D-Glucose (R00306, EC 3.2.1.21). Catalysed by beta-glucosidase: Bphy_5434.
- Cellulose => Cellodextrin. Cellulose + H2O <=> Cellulose + Cellodextrin (R11307, EC 3.2.1.4). Catalysed by endoglucanase: Bphy_2378.
- Cellodextrin => Cellobiose + D-Glucose. Cellodextrin + (n-2) H2O <=> (n-2) D-Glucose + Cellobiose (R02887, EC 3.2.1.21). Catalysed by beta-glucosidase: Bphy_5434.
- Cellodextrin <=> Cellobiose (R11308, EC 3.2.1.4). Catalysed by endoglucanase: Bphy_2378.
- Starch <=> Dextrin + Maltose (R02112, EC 3.2.1.1). Catalysed by maltose alpha-D-glucosyltransferase / alpha-amylase: Bphy_5237, Bphy_4392.
- Maltose => D-Glucose. Maltose + H2O <=> 2 D-Glucose (R00028, EC 3.2.1.20). Catalysed by alpha-glucosidase: Bphy_3127, Bphy_5238.
- Maltose <=> alpha,alpha-Trehalose (R01557, EC 5.4.99.16). Catalysed by maltose alpha-D-glucosyltransferase / alpha-amylase: Bphy_5237, Bphy_4392.
- Maltose => D-Glucose + Amylose. Amylose + n D-Glucose <=> n Maltose (R05196, EC 2.4.1.25). Catalysed by 4-alpha-glucanotransferase: Bphy_4388.
- Maltodextrin => Maltose. Maltodextrin + H2O <=> Maltose (R11262, EC 3.2.1.1). Catalysed by maltose alpha-D-glucosyltransferase / alpha-amylase: Bphy_5237, Bphy_4392.
- Sucrose => D-Glucose + D-Fructose. Sucrose + H2O <=> D-Fructose + D-Glucose (R00801, EC 3.2.1.20). Catalysed by alpha-glucosidase: Bphy_3127, Bphy_5238.
- D-Fructose => D-Fructose 6-phosphate. ATP + D-Fructose <=> ADP + D-Fructose 6-phosphate (R00760, EC 2.7.1.4). Catalysed by fructokinase: Bphy_0148.
- Sucrose => Levan + D-Glucose. D-Glucose + Levan <=> Sucrose + Levan (R05140, EC 2.4.1.10). Catalysed by levansucrase: Bphy_6047.
- UDP-glucose => Cellulose. UDP-glucose + Cellulose <=> UDP + Cellulose (R02889, EC 2.4.1.12). Catalysed by cellulose synthase (UDP-forming): Bphy_3256.
- beta-D-Glucoside => D-Glucose. beta-D-Glucoside + H2O <=> D-Glucose + ROH (R03527, EC 3.2.1.21). Catalysed by beta-glucosidase: Bphy_5434.

Modules complete in this genome
- Trehalose biosynthesis, D-glucose-1P => trehalose (M00565)
- Glycogen biosynthesis, glucose-1P => glycogen/starch (M00854)
